Organism: Mycobacterium lepromatosis. Proteins placed by automatic annotation (unreviewed entries).

Sub-pathway: iminoaspartate from L-aspartate (oxidase route)
Step 1 of 1: L-aspartate oxidase (EC 1.4.3.16). Genes: nadB (MLPM_1226, A0A0F4ER52)
  L-aspartate + O2 = iminosuccinate + H2O2 [RHEA:25876]

Sub-pathway: nicotinate D-ribonucleotide from quinolinate
Step 1 of 1: nicotinate-nucleotide diphosphorylase (carboxylating) (EC 2.4.2.19). Genes: nadC (MLPM_1227, A0A0F4EUE0)
  nicotinate beta-D-ribonucleotide + CO2 + diphosphate = quinolinate + 5-phospho-alpha-D-ribose 1-diphosphate + 2 H(+) [RHEA:12733]

Sub-pathway: deamido-NAD(+) from nicotinate D-ribonucleotide
Step 1 of 1: nicotinate-nucleotide adenylyltransferase (EC 2.7.7.18). Genes: nadD (MLPM_1454, A0A0F4ERA4)
  nicotinate beta-D-ribonucleotide + ATP + H(+) = deamido-NAD(+) + diphosphate [RHEA:22860]

Sub-pathway: NAD(+) from deamido-NAD(+) (L-Gln route)
Step 1 of 1: NAD(+) synthase (glutamine-hydrolyzing) (EC 6.3.5.1). Genes: nadE (MLPM_1463, A0A0F4EQF6)
  deamido-NAD(+) + L-glutamine + ATP + H2O = L-glutamate + AMP + diphosphate + NAD(+) + H(+) [RHEA:24384]

Not placed at a step:
Other members. Genes: nadA (MLPM_1225, A0A0F4EQT6)

Pathway: NAD(+) biosynthesis (cofactor biosynthesis) in Mycobacterium lepromatosis.
